Clusters of the STRING functional association network
Organism: Thalassiosira pseudonana

Mixed, incl. Triose-phosphate Transporter family, and Nucleotide-diphospho-sugar transferases: THAPS_10831, B8C7N0_THAPS, B8CAF9_THAPS, B8CAP8_THAPS, B8CGI9_THAPS
Mixed, incl. Putative amidoligase enzyme, and Protein LOW PSII ACCUMULATION 3: B8C0S1_THAPS, B8C756_THAPS, B8C8H6_THAPS, B8CB94_THAPS, B8CBM2_THAPS, B8CFG1_THAPS, B8CGF3_THAPS
Mostly uncharacterized, incl. Protein kinase domain, and Peptidase M76 family: THAPS_10777, THAPS_23461, THAPS_7090, THAPS_7091, THAPS_23561, THAPS_7206, THAPS_7307, B8BQQ6_THAPS, B8BRW7_THAPS, B8BTV9_THAPS, MYB17, B8BUD5_THAPS, B8BUJ0_THAPS, B8BUV6_THAPS, B8BVX2_THAPS, B8BVY2_THAPS, B8BXC0_THAPS, B8BY26_THAPS, B8BYL8_THAPS, B8BZQ5_THAPS, B8C0C7_THAPS, B8C188_THAPS, B8C1I2_THAPS, B8C1P9_THAPS, B8C2W7_THAPS, B8C5K2_THAPS, B8C5K3_THAPS, B8C6L0_THAPS, B8C6R5_THAPS, B8C6Y9_THAPS, B8C729_THAPS, B8C7J8_THAPS, B8C7V2_THAPS, B8C8R3_THAPS, B8C9A9_THAPS, B8CA00_THAPS, B8CAR4_THAPS, MYB15, B8CCL5_THAPS, B8CDU0_THAPS, B8CEP5_THAPS, B8CER7_THAPS, B8CEW2_THAPS, B8CF83_THAPS, B8CFY0_THAPS, B8LBM0_THAPS, B8LCA4_THAPS, B8LCD5_THAPS, B8LCM9_THAPS, B8LD14_THAPS, B8LEY3_THAPS
Mostly uncharacterized, incl. Protein kinase domain, and Peptidase M76 family: THAPS_10777, THAPS_23461, THAPS_7090, THAPS_7091, THAPS_23561, THAPS_7206, THAPS_7307, B8BQQ6_THAPS, B8BRW7_THAPS, B8BTV9_THAPS, MYB17, B8BUD5_THAPS, B8BUJ0_THAPS, B8BUV6_THAPS, B8BVX2_THAPS, B8BVY2_THAPS, B8BY26_THAPS, B8BYL8_THAPS, B8BZQ5_THAPS, B8C0C7_THAPS, B8C188_THAPS, B8C1I2_THAPS, B8C2W7_THAPS, B8C5K2_THAPS, B8C6R5_THAPS, B8C6Y9_THAPS, B8C729_THAPS, B8C7J8_THAPS, B8C7V2_THAPS, B8C8R3_THAPS, B8CA00_THAPS, MYB15, B8CCL5_THAPS, B8CEP5_THAPS, B8CER7_THAPS, B8CEW2_THAPS, B8CF83_THAPS, B8LBM0_THAPS, B8LCD5_THAPS, B8LCM9_THAPS, B8LD14_THAPS, B8LEY3_THAPS
Mostly uncharacterized, incl. Peptidase M76 family, and Glycosyltransferase family 17: THAPS_23461, THAPS_7090, THAPS_7091, THAPS_23561, THAPS_7307, B8BQQ6_THAPS, B8BRW7_THAPS, B8BTV9_THAPS, MYB17, B8BUD5_THAPS, B8BVY2_THAPS, B8BZQ5_THAPS, B8C0C7_THAPS, B8C1I2_THAPS, B8C5K2_THAPS, B8C729_THAPS, B8C7V2_THAPS, B8CEP5_THAPS, B8CF83_THAPS, B8LBM0_THAPS, B8LD14_THAPS, B8LEY3_THAPS
Mixed, incl. Glycosyltransferase family 17, and Formin, FH2 domain superfamily: THAPS_23461, THAPS_7090, THAPS_7091, B8BTV9_THAPS, MYB17, B8BUD5_THAPS, B8BVY2_THAPS, B8C7V2_THAPS, B8LD14_THAPS, B8LEY3_THAPS
Mixed, incl. Glycosyltransferase family 17, and Sulfotransferase domain: THAPS_7090, THAPS_7091, MYB17, B8BUD5_THAPS, B8C7V2_THAPS
Mostly uncharacterized, incl. NAD-dependent epimerase/dehydratase: THAPS_7307, B8BQQ6_THAPS, B8BRW7_THAPS, B8C0C7_THAPS, B8C1I2_THAPS, B8CF83_THAPS
Mostly uncharacterized, incl. Alpha-ketoglutarate-dependent dioxygenase AlkB-like superfamily, and Protein kinase domain: THAPS_10777, THAPS_7206, B8BUJ0_THAPS, B8BUV6_THAPS, B8BVX2_THAPS, B8BY26_THAPS, B8BYL8_THAPS, B8C188_THAPS, B8C2W7_THAPS, B8C6R5_THAPS, B8C6Y9_THAPS, B8C7J8_THAPS, B8C8R3_THAPS, B8CA00_THAPS, MYB15, B8CCL5_THAPS, B8CER7_THAPS, B8CEW2_THAPS, B8LCD5_THAPS, B8LCM9_THAPS
Mostly uncharacterized, incl. Alpha-ketoglutarate-dependent dioxygenase AlkB-like superfamily, and Protein kinase domain: THAPS_10777, THAPS_7206, B8BY26_THAPS, B8BYL8_THAPS, B8C188_THAPS, B8C6Y9_THAPS, B8C7J8_THAPS, B8C8R3_THAPS, B8CA00_THAPS, MYB15, B8LCD5_THAPS, B8LCM9_THAPS
Mixed, incl. Alpha-ketoglutarate-dependent dioxygenase AlkB-like superfamily, and Leucine-rich repeat domain superfamily: THAPS_7206, B8BY26_THAPS, B8C188_THAPS, B8C6Y9_THAPS, B8CA00_THAPS, B8LCD5_THAPS, B8LCM9_THAPS
Mixed, incl. Protein kinase domain: THAPS_10777, B8BYL8_THAPS, B8C7J8_THAPS, B8C8R3_THAPS, MYB15
Mixed, incl. EF-hand, calcium binding motif: B8BVX2_THAPS, B8C2W7_THAPS, B8C6R5_THAPS, B8CER7_THAPS, B8CEW2_THAPS
Mixed, incl. Tweety, and Band 7 domain: B8BXC0_THAPS, B8C5K3_THAPS, B8C6L0_THAPS, B8CDU0_THAPS, B8LCA4_THAPS
tRNA aminoacylation, and YebC-like: VTS1, THAPS_6988, THAPS_263203, B8BPV6_THAPS, B8BQK8_THAPS, CTS1, ITS2, B8BRA8_THAPS, B8BRC4_THAPS, B8BS17_THAPS, B8BT87_THAPS, B8BUP1_THAPS, B8BV13_THAPS, B8BV30_THAPS, B8BV40_THAPS, B8BW29_THAPS, CTS2, B8BX26_THAPS, LEUS, B8BXV3_THAPS, ITS3, B8BYM8_THAPS, B8BYR1_THAPS, B8C097_THAPS, B8C1C5_THAPS, B8C1D1_THAPS, B8C1K1_THAPS, B8C1R3_THAPS, B8C1W7_THAPS, THAPSDRAFT_454, B8C3R6_THAPS, B8C444_THAPS, MTF1, B8C5V4_THAPS, B8C660_THAPS, B8C7D6_THAPS, B8C7H1_THAPS, B8C7Q8_THAPS, ITS1, MTS, CDA1, B8C9C5_THAPS, B8CA55_THAPS, MTS1, B8CBA7_THAPS, B8CBE9_THAPS, MTS2_2, B8CDK0_THAPS, B8CDX2_THAPS, B8CEW1_THAPS, B8CGL4_THAPS, B8CGL5_THAPS, B8CGM3_THAPS, TPS1, B8LBG3_THAPS, B8LCI1_THAPS
tRNA aminoacylation: VTS1, THAPS_6988, THAPS_263203, B8BQK8_THAPS, CTS1, ITS2, B8BRA8_THAPS, B8BRC4_THAPS, B8BS17_THAPS, B8BT87_THAPS, B8BV30_THAPS, B8BV40_THAPS, B8BW29_THAPS, CTS2, B8BX26_THAPS, LEUS, B8BXV3_THAPS, ITS3, B8BYM8_THAPS, B8BYR1_THAPS, B8C097_THAPS, B8C1C5_THAPS, B8C1D1_THAPS, B8C1K1_THAPS, B8C1R3_THAPS, B8C1W7_THAPS, B8C3R6_THAPS, B8C444_THAPS, MTF1, B8C660_THAPS, B8C7D6_THAPS, B8C7H1_THAPS, B8C7Q8_THAPS, ITS1, MTS, CDA1, B8C9C5_THAPS, B8CA55_THAPS, MTS1, B8CBA7_THAPS, B8CBE9_THAPS, MTS2_2, B8CDK0_THAPS, B8CDX2_THAPS, B8CEW1_THAPS, B8CGL4_THAPS, B8CGL5_THAPS, B8CGM3_THAPS, TPS1, B8LBG3_THAPS, B8LCI1_THAPS
Mostly uncharacterized, incl. Gamma-glutamyl cyclotransferase-like superfamily: THAPS_7135, B8BS99_THAPS, B8BVX0_THAPS, B8BYK2_THAPS, B8C9U4_THAPS, B8CB18_THAPS
Mixed, incl. VASt domain, and ANK repeat: B8BRU7_THAPS, B8BYP1_THAPS, B8CBJ9_THAPS, B8CDL2_THAPS, B8LDB9_THAPS
tRNA aminoacylation: VTS1, THAPS_6988, THAPS_263203, B8BQK8_THAPS, ITS2, B8BRC4_THAPS, B8BS17_THAPS, B8BT87_THAPS, B8BV30_THAPS, B8BV40_THAPS, B8BW29_THAPS, B8BX26_THAPS, LEUS, B8BXV3_THAPS, ITS3, B8BYM8_THAPS, B8BYR1_THAPS, B8C1R3_THAPS, B8C1W7_THAPS, B8C3R6_THAPS, B8C444_THAPS, MTF1, B8C660_THAPS, B8C7D6_THAPS, B8C7H1_THAPS, B8C7Q8_THAPS, ITS1, MTS, CDA1, B8C9C5_THAPS, B8CA55_THAPS, MTS1, B8CBA7_THAPS, B8CBE9_THAPS, MTS2_2, B8CDK0_THAPS, B8CDX2_THAPS, B8CEW1_THAPS, B8CGL4_THAPS, B8CGL5_THAPS, TPS1, B8LBG3_THAPS, B8LCI1_THAPS
tRNA aminoacylation for protein translation: VTS1, B8BQK8_THAPS, ITS2, B8BS17_THAPS, B8BT87_THAPS, B8BV30_THAPS, B8BV40_THAPS, B8BW29_THAPS, B8BX26_THAPS, LEUS, B8BXV3_THAPS, ITS3, B8BYM8_THAPS, B8BYR1_THAPS, B8C1R3_THAPS, B8C1W7_THAPS, B8C444_THAPS, MTF1, B8C660_THAPS, B8C7D6_THAPS, B8C7Q8_THAPS, ITS1, MTS, B8C9C5_THAPS, B8CA55_THAPS, MTS1, B8CBA7_THAPS, B8CBE9_THAPS, MTS2_2, B8CDK0_THAPS, B8CDX2_THAPS, B8CEW1_THAPS, B8CGL4_THAPS, B8CGL5_THAPS, TPS1, B8LBG3_THAPS, B8LCI1_THAPS
Mixed, incl. FG-GAP repeat, and Possible catecholamine-binding domain present in a variety of eukaryotic proteins.: THAPS_264479, THAPS_38187, THAPS_264486, THAPS_10984, THAPS_23433, THAPS_23434, THAPS_7247, THAPS_23603, THAPS_6626, B8BR01_THAPS, B8BW61_THAPS, B8BX02_THAPS, B8BYI7_THAPS, B8C000_THAPS, B8C0A0_THAPS, B8C160_THAPS, B8C3A9_THAPS, B8C4D8_THAPS, B8C6B1_THAPS, B8C7U3_THAPS, B8C8P1_THAPS, B8C925_THAPS, B8C9W3_THAPS, B8CA49_THAPS, B8CBC0_THAPS, B8CBI1_THAPS, B8CD80_THAPS, B8CET2_THAPS, B8CFZ6_THAPS, B8CG30_THAPS, B8CGS3_THAPS, B8LBT0_THAPS, B8LDF4_THAPS, B8LDW4_THAPS
Mixed, incl. FG-GAP repeat, and Possible catecholamine-binding domain present in a variety of eukaryotic proteins.: THAPS_264479, THAPS_264486, THAPS_23433, THAPS_23434, THAPS_7247, THAPS_23603, B8BR01_THAPS, B8BW61_THAPS, B8BX02_THAPS, B8C3A9_THAPS, B8C6B1_THAPS, B8C925_THAPS, B8C9W3_THAPS, B8CA49_THAPS, B8CFZ6_THAPS, B8CG30_THAPS, B8CGS3_THAPS, B8LBT0_THAPS, B8LDF4_THAPS
Mixed, incl. FG-GAP repeat, and Possible catecholamine-binding domain present in a variety of eukaryotic proteins.: THAPS_264479, THAPS_264486, THAPS_23433, THAPS_23434, THAPS_23603, B8BR01_THAPS, B8BW61_THAPS, B8C3A9_THAPS, B8C925_THAPS, B8CG30_THAPS, B8CGS3_THAPS, B8LDF4_THAPS
Mixed, incl. FG-GAP repeat: THAPS_264479, THAPS_264486, THAPS_23603, B8BR01_THAPS, B8BW61_THAPS, B8C925_THAPS, B8LDF4_THAPS
tRNA aminoacylation for protein translation: VTS1, B8BQK8_THAPS, ITS2, B8BS17_THAPS, B8BT87_THAPS, B8BV30_THAPS, B8BV40_THAPS, B8BW29_THAPS, B8BX26_THAPS, LEUS, B8BXV3_THAPS, ITS3, B8BYR1_THAPS, B8C1W7_THAPS, B8C444_THAPS, B8C7D6_THAPS, B8C7Q8_THAPS, ITS1, MTS, B8CA55_THAPS, B8CBA7_THAPS, B8CBE9_THAPS, MTS2_2, B8CDK0_THAPS, B8CDX2_THAPS, B8CEW1_THAPS, B8CGL4_THAPS, B8CGL5_THAPS, TPS1, B8LBG3_THAPS, B8LCI1_THAPS
Uncharacterized: THAPS_7247, B8C9W3_THAPS, B8CA49_THAPS, B8CFZ6_THAPS, B8LBT0_THAPS
tRNA aminoacylation for protein translation: VTS1, B8BQK8_THAPS, ITS2, B8BS17_THAPS, B8BT87_THAPS, B8BV30_THAPS, B8BV40_THAPS, B8BX26_THAPS, LEUS, B8BXV3_THAPS, ITS3, B8BYR1_THAPS, B8C444_THAPS, B8C7D6_THAPS, ITS1, MTS, B8CA55_THAPS, B8CBA7_THAPS, B8CBE9_THAPS, MTS2_2, B8CDK0_THAPS, B8CEW1_THAPS, B8CGL4_THAPS, B8CGL5_THAPS, B8LBG3_THAPS, B8LCI1_THAPS
Mostly uncharacterized, incl. Caspase-like domain superfamily, and Integrin alpha beta-propellor: THAPS_38187, THAPS_10984, THAPS_6626, B8BYI7_THAPS, B8C000_THAPS, B8C0A0_THAPS, B8C160_THAPS, B8C4D8_THAPS, B8C7U3_THAPS, B8C8P1_THAPS, B8CBC0_THAPS, B8CBI1_THAPS, B8CD80_THAPS, B8CET2_THAPS, B8LDW4_THAPS
Mixed, incl. Caspase-like domain superfamily, and Integrin alpha beta-propellor: THAPS_38187, THAPS_6626, B8BYI7_THAPS, B8C000_THAPS, B8C0A0_THAPS, B8C160_THAPS, B8C8P1_THAPS, B8CBI1_THAPS, B8CD80_THAPS, B8LDW4_THAPS
Mixed, incl. Caspase-like domain superfamily: THAPS_38187, B8BYI7_THAPS, B8C000_THAPS, B8C8P1_THAPS, B8LDW4_THAPS
Cytosolic tRNA aminoacylation, and Methionyl/Leucyl tRNA synthetase: B8BQK8_THAPS, ITS2, B8BS17_THAPS, B8BT87_THAPS, B8BV30_THAPS, B8BX26_THAPS, LEUS, ITS3, B8BYR1_THAPS, B8C444_THAPS, B8C7D6_THAPS, ITS1, MTS, B8CA55_THAPS, B8CBA7_THAPS, B8CBE9_THAPS, MTS2_2, B8CDK0_THAPS, B8CGL4_THAPS, B8CGL5_THAPS, B8LCI1_THAPS
Selenoamino acid metabolism, and tRNA-binding domain: B8BQK8_THAPS, ITS2, B8BV30_THAPS, B8BX26_THAPS, LEUS, ITS3, B8BYR1_THAPS, B8C444_THAPS, B8C7D6_THAPS, ITS1, MTS, B8CA55_THAPS, B8CBA7_THAPS, B8CBE9_THAPS, B8CGL5_THAPS, B8LCI1_THAPS
Selenoamino acid metabolism: B8BQK8_THAPS, B8BV30_THAPS, ITS3, B8BYR1_THAPS, B8C444_THAPS, ITS1, B8CA55_THAPS, B8CBA7_THAPS, B8CBE9_THAPS, B8LCI1_THAPS
Mixed, incl. G-protein beta WD-40 repeat: B8BXU4_THAPS, B8C195_THAPS, B8C2I7_THAPS, B8C4Z9_THAPS, B8C6H3_THAPS
Uncharacterized: THAPS_25429, B8C7Z5_THAPS, B8CAU1_THAPS, B8CCI5_THAPS, B8LCM0_THAPS, B8LE24_THAPS, B8LEW5_THAPS
Aminoacyl-tRNA synthetase, class I, conserved site: ITS3, B8BYR1_THAPS, ITS1, B8CA55_THAPS, B8CBE9_THAPS
Mixed, incl. Ubiquitin homologues: THAPS_7146, THAPSDRAFT_908, B8BTB2_THAPS, B8C805_THAPS, B8CG25_THAPS
Mixed, incl. Peptidyl-prolyl cis-trans isomerase, PpiC-type: THAPS_6784, B8BXI0_THAPS, B8C199_THAPS, B8CB74_THAPS, B8LDA8_THAPS
Mixed, incl. Fucose metabolism, and Smr domain superfamily: THAPS_25374, B8BZ16_THAPS, B8BZH5_THAPS, B8C9G3_THAPS, B8CFW4_THAPS
Valine-tRNA ligase, and tRNA synthetases class I (W and Y): VTS1, B8BV40_THAPS, B8BXV3_THAPS, B8CEW1_THAPS, B8LBG3_THAPS
